A KEGG organism pathway
Organism: Vanessa cardui (painted lady) (Eukaryotes > Animals > Insects > Lepidoptera)
Derived from the reference map by orthology, which does not show that the pathway is active here.

[Genes]
- Rpn3 (124531139): probable 26S proteasome non-ATPase regulatory subunit 3 [K03033]
- 124540306: 26S proteasome non-ATPase regulatory subunit 9 [K06693]
- 124540346: 26S proteasome non-ATPase regulatory subunit 9-like [K06693]
- Rpn5 (124529945): 26S proteasome non-ATPase regulatory subunit 12 [K03035]
- Rpn6 (124534225): 26S proteasome non-ATPase regulatory subunit 11 [K03036]
- Rpn7 (124531202): 26S proteasome non-ATPase regulatory subunit 6 [K03037]
- Rpn8 (124531284): 26S proteasome non-ATPase regulatory subunit 7 [K03038]
- Rpn9 (124542002): 26S proteasome non-ATPase regulatory subunit 13 [K03039]
- Rpn11 (124536858): 26S proteasome non-ATPase regulatory subunit 14 [K03030]
- Rpn12 (124535498): 26S proteasome non-ATPase regulatory subunit 8-like [K03031]
- Rpn10 (124529590): 26S proteasome non-ATPase regulatory subunit 4 [K03029]
- Rpn1 (124534016): 26S proteasome non-ATPase regulatory subunit 2 [K03028]
- Rpn2 (124535620): 26S proteasome non-ATPase regulatory subunit 1 [K03032]
- Rpn13 (124534505): proteasomal ubiquitin receptor ADRM1 isoform X1 [K06691]
- Rpt1 (124536964): 26S proteasome regulatory subunit 7 [K03061]
- Rpt2 (124538265): 26S proteasome regulatory subunit 4 [K03062]
- Rpt6 (124540110): 26S proteasome regulatory subunit 8 [K03066]
- Rpt4 (124539861): 26S proteasome regulatory subunit 10B [K03064]
- Rpt5 (124538469): 26S proteasome regulatory subunit 6A-B [K03065]
- Rpt3 (124535777): 26S proteasome regulatory subunit 6B [K03063]
- REG (124534280): proteasome activator complex subunit 3 [K06698]
- LOC124538503 (124538503): proteasome activator complex subunit 4-like isoform X1 [K06699]
- 124536136: proteasome subunit alpha type-6-like [K02730; EC 3.4.25.1]
- Prosalpha2 (124541528): proteasome subunit alpha type-2 [K02726; EC 3.4.25.1]
- Prosalpha3 (124537257): proteasome subunit alpha type-4 [K02728; EC 3.4.25.1]
- Prosalpha4 (124531226): proteasome subunit alpha type-7-1-like [K02731; EC 3.4.25.1]
- Prosalpha5 (124539399): proteasome subunit alpha type-5 [K02729; EC 3.4.25.1]
- Prosalpha6 (124537871): proteasome subunit alpha type-1 [K02725; EC 3.4.25.1]
- Prosalpha7 (124535595): proteasome subunit alpha type-3 [K02727; EC 3.4.25.1]
- Prosbeta1 (124537346): proteasome subunit beta type-6 [K02738; EC 3.4.25.1]
- Prosbeta2 (124531340): proteasome subunit beta type-7 [K02739; EC 3.4.25.1]
- Prosbeta3 (124534661): proteasome subunit beta type-3 [K02735; EC 3.4.25.1]
- LOC124540470 (124540470): proteasome subunit beta type-2-like [K02734; EC 3.4.25.1]
- LOC124535762 (124535762): proteasome subunit beta type-2 [K02734; EC 3.4.25.1]
- Prosbeta5 (124540191): proteasome subunit beta type-5 [K02737; EC 3.4.25.1]
- Prosbeta6 (124537204): proteasome subunit beta type-1 [K02732; EC 3.4.25.1]
- Prosbeta7 (124541069): proteasome subunit beta type-4 [K02736; EC 3.4.25.1]
- PI31 (124532905): proteasome inhibitor PI31 subunit [K06700]
- Pomp (124544456): proteasome maturation protein [K11599]

Name of this pathway: Proteasome - Vanessa cardui (painted lady)
KEGG pathway vcd03050
Class: Genetic Information Processing > Folding, sorting and degradation
